A KEGG organism pathway
Organism: Anabaena sp. WA102 (Prokaryotes > Bacteria > Cyanobacteriota > Anabaena)
The steps and any description are KEGG's general ones. This genome's genes are matched to them by orthology.

Genes
- AA650_03150: D-alanyl-D-alanine dipeptidase [K08641; EC 3.4.13.22]
- AA650_13410: D-alanine--D-alanine ligase [K01921; EC 6.3.2.4]
- AA650_08415: alanine racemase [K01775; EC 5.1.1.1]
- AA650_15030: UDP-N-acetylmuramoyl-tripeptide--D-alanyl-D-alanine ligase [K01929; EC 6.3.2.10]
- AA650_13975: phospho-N-acetylmuramoyl-pentapeptide-transferase [K01000; EC 2.7.8.13]
- AA650_02115: UDP-N-acetylglucosamine--N-acetylmuramyl-(pentapeptide) pyrophosphoryl-UDP N-acetylglucosamine transferase [K02563; EC 2.4.1.227]
- AA650_01940: D-alanyl-D-alanine carboxypeptidase [K07260; EC 3.4.17.14]

This pathway is Vancomycin resistance - Anabaena sp. WA102.
KEGG pathway awa01502
Class: Human Diseases > Drug resistance: antimicrobial

Vancomycin (VCM) is a glycopeptide antibiotic agent that inhibits the synthesis of peptidolgycan in the production of bacterial cell walls. It is active in most Gram-positive bacteria and acts by binding to the D-Ala-D-Ala C-terminus of pentapeptide, thus blocking the addition of subunits to the peptidoglycan backbone. The resistance to VCM was first described among enterococci in the late 1980s in Europe. Subsequently, vancomycin-resistant enteococci (VRE) have been observed in many countries. The genes encoding resistance are carried on plasmids that can tranfer themselves from cell to cell and on tranponsons that can jump from plamids to the chromosome. Up to now, at least six resistance operon types are characterized, namely VanA, VanB, VanC, VanD, VanE and VanG. The VanA and VanB operons are detected on plasmids or in the chromosome, whereas the rest are found in the chromosome. In addition, Streptomyces, which is non-pathogenic, non-glycopeptide-producing actinomycete, also shows high-level resistance to VCM. In Streptomyces, novel genes (vanK and vanJ) are characterized with no counterparts found in the resistance clusters of pathogenic bacteria. The expression of vancomycin resistance pathway is induced by the VanS-VanR two component system, and D-Ala-D-Lac or D-Ala-D-Ser dipsipeptides are formed in place of D-Ala-D-Ala dipeptide. Thus, VCM cannot bind to pentadepsipeptide[D-Lac] or pentadepsipeptide[D-Ser]. The D-Ala-D-Lac variation shows high levels of resistance to VCM, especially in VanA type, wheras the D-Ala-D-Ser variation shows low levels of resistance. The modified pepidoglycan can interact with cross-linking enzymes (PBPs), thus cell wall is successfully formed.
